Organism: Ramphastos sulfuratus. Proteins placed by automatic annotation (unreviewed entries).

Member: protein xylosyltransferase (EC 2.4.2.26). Genes: Xylt1 (RAMSUL_R00229, A0A852BW42), Xylt2 (RAMSUL_R00049, A0A852C0X4)
  L-seryl-[protein] + UDP-alpha-D-xylose = 3-O-(beta-D-xylosyl)-L-seryl-[protein] + UDP + H(+) [RHEA:50192]

Pathway: chondroitin sulfate biosynthesis (glycan metabolism) in Ramphastos sulfuratus.
